GDP-L-fucose biosynthesis via de novo pathway in Trichinella pseudospiralis

Class: Nucleotide-sugar biosynthesis. Proteins placed by automatic annotation (unreviewed entries).

Other members. Genes: TSTA3 (T4D_6317, A0A0V1FDV5), Gmd (T4D_15801, A0A0V1FIT7), NAGLU (T4D_8349, A0A0V1FXI1), TSTA3 (T4B_13509, A0A0V1IM56), Gmd (T4B_2778, A0A0V1IT29)
